Cyanoamino acid metabolism - Paenibacillus graminis
KEGG pathway pgm00460
Organism: Paenibacillus graminis (Prokaryotes > Bacteria > Bacilli > Paenibacillus)
The steps and any description are KEGG's general ones. This genome's genes are matched to them by orthology.
Class: Metabolism > Metabolism of other amino acids

Reactions
  L-Asparagine => L-Aspartate. L-Asparagine + H2O <=> L-Aspartate + Ammonia (R00485, EC 3.5.1.1). Catalysed by L-asparaginase: PGRAT_20005.
  Dhurrin => (S)-4-Hydroxymandelonitrile. Dhurrin + H2O <=> (S)-4-Hydroxymandelonitrile + beta-D-Glucose (R10035, EC 3.2.1.21). Catalysed by beta-glucosidase: PGRAT_01265, PGRAT_04725, PGRAT_06370, PGRAT_08785, PGRAT_08800, PGRAT_14265, PGRAT_23785.
  Glycine <=> L-Serine. 5,10-Methylenetetrahydrofolate + Glycine + H2O <=> Tetrahydrofolate + L-Serine (R00945, EC 2.1.2.1). Catalysed by glycine hydroxymethyltransferase: PGRAT_30205.
  Prunasin => Mandelonitrile. Prunasin + H2O <=> Mandelonitrile + D-Glucose (R02558, EC 3.2.1.21). Catalysed by beta-glucosidase: PGRAT_01265, PGRAT_04725, PGRAT_06370, PGRAT_08785, PGRAT_08800, PGRAT_14265, PGRAT_23785.
  Amygdalin => Prunasin. Prunasin + D-Glucose <=> Amygdalin + H2O (R02985, EC 3.2.1.21). Catalysed by beta-glucosidase: PGRAT_01265, PGRAT_04725, PGRAT_06370, PGRAT_08785, PGRAT_08800, PGRAT_14265, PGRAT_23785.
  Lotaustralin => (2R)-2-Hydroxy-2-methylbutanenitrile. Lotaustralin + H2O <=> (2R)-2-Hydroxy-2-methylbutanenitrile + beta-D-Glucose (R10039, EC 3.2.1.21). Catalysed by beta-glucosidase: PGRAT_01265, PGRAT_04725, PGRAT_06370, PGRAT_08785, PGRAT_08800, PGRAT_14265, PGRAT_23785.
  Linamarin => Acetone cyanohydrin. Linamarin + H2O <=> Acetone cyanohydrin + beta-D-Glucose (R10040, EC 3.2.1.21). Catalysed by beta-glucosidase: PGRAT_01265, PGRAT_04725, PGRAT_06370, PGRAT_08785, PGRAT_08800, PGRAT_14265, PGRAT_23785.
